MapMan bin: Amino acid metabolism > degradation > gamma-aminobutyrate (GABA) > succinate formation
Species: Brassica napus
Database: MapMan bin assignment (PLAZA 5.0)
Identifier: 4.2.2.2
Parent bin: Amino acid metabolism > degradation > gamma-aminobutyrate (GABA)
Child terms with annotated genes: Amino acid metabolism > degradation > gamma-aminobutyrate (GABA) > succinate formation > NAD-dependent succinic semialdehyde dehydrogenase (2)

Amino acid metabolism > degradation > gamma-aminobutyrate (GABA) > succinate formation > NAD-dependent succinic semialdehyde dehydrogenase (2):
- C06p53340
- A07p44510
